# Luteibacter pinisoli MAH-14

Carbohydrate-active enzymes of this genome, by CAZy family (locus or protein name [GenBank protein]).
Taxonomy ID: 2589080
Lineage: cellular organisms; Bacteria; Pseudomonadati; Pseudomonadota; Gammaproteobacteria; Lysobacterales; Rhodanobacteraceae; Luteibacter
Glycoside Hydrolases (GH) in 68 proteins; GlycosylTransferases (GT) in 52 proteins; Carbohydrate Esterases (CE) in 4 proteins; Carbohydrate-Binding Modules (CBM) in 18 proteins

GH2 (3): FIV34_02685 [QDE38185.1]; FIV34_04765 [QDE38563.1]; FIV34_03190 [QDE38275.1]
GH2+CBM32+CBM32+CBM32+GH64 (1): FIV34_05665 [QDE38722.1]
GH3 (5): FIV34_13290 [QDE40122.1]; FIV34_20270 [QDE41364.1]; FIV34_10015 [QDE41621.1]; FIV34_08530 (NagZ) [QDE39241.1]; FIV34_00840 (BglX) [QDE37849.1]
GH4 (1): FIV34_10655 [QDE39633.1]
GH13 (4): FIV34_08015 (TreY) [QDE39148.1]; FIV34_07990 (TreS) [QDE39145.1]; FIV34_03665 [QDE38360.1]; FIV34_03670 [QDE38361.1]
GH15 (2): FIV34_14665 [QDE41679.1]; FIV34_04735 [QDE38557.1]
GH17 (1): FIV34_18830 [QDE41112.1]
GH17+GT2 (1): FIV34_15550 [QDE40520.1]
GH19 (2): FIV34_06720 [QDE38914.1]; FIV34_06660 [QDE38902.1]
GH20 (2): FIV34_20280 [QDE41366.1]; FIV34_02700 [QDE38188.1]
GH23 (2): FIV34_18835 [QDE41113.1]; FIV34_06195 [QDE38821.1]
GH23+CBM50 (2): FIV34_07735 [QDE39099.1]; FIV34_13675 [QDE40188.1]
GH27 (1): FIV34_12960 [QDE41657.1]
GH27+CBM35+CBM35 (1): FIV34_07105 [QDE38982.1]
GH30 (1): FIV34_01155 [QDE37905.1]
GH31 (1): FIV34_17490 [QDE40873.1]
GH35 (1): FIV34_13035 [QDE40075.1]
GH36 (2): FIV34_07400 [QDE39036.1]; FIV34_07100 [QDE41583.1]
GH43 (2): FIV34_00610 [QDE37804.1]; FIV34_10170 [QDE39541.1]
GH43+CBM32 (1): FIV34_00795 [QDE37840.1]
GH46 (1): FIV34_09340 [QDE39394.1]
GH73 (2): FIV34_06730 [QDE38916.1]; FIV34_15755 (FlgJ) [QDE40558.1]
GH76 (1): FIV34_11110 [QDE39712.1]
GH77 (1): FIV34_08010 (MalQ) [QDE39147.1]
GH92 (4): FIV34_04775 [QDE38564.1]; FIV34_07515 [QDE39058.1]; FIV34_17210 [QDE40824.1]; FIV34_03195 [QDE38276.1]
GH92+CBMnc (1): FIV34_12505 [QDE41653.1]
GH95 (1): FIV34_12970 [QDE40062.1]
GH97 (1): FIV34_03940 [QDE41539.1]
GH103 (1): FIV34_17970 (MltB) [QDE40963.1]
GH125 (1): FIV34_04770 [QDE41549.1]
GH136 (1): FIV34_11005 [QDE39692.1]
GH144 (1): FIV34_20615 [QDE41767.1]
GH195 (1): FIV34_11860 [QDE39855.1]
GHnc (2): FIV34_06795 [QDE38929.1]; FIV34_13480 (MltG) [QDE40156.1]
GHnc+GH13 (1): FIV34_07985 [QDE39144.1]
GT1 (1): FIV34_03275 [QDE38291.1]
GT2 (18): FIV34_16785 [QDE41715.1]; FIV34_01580 [QDE37977.1]; FIV34_06015 [QDE38787.1]; FIV34_04415 [QDE38499.1]; FIV34_06030 [QDE38790.1]; FIV34_03450 [QDE38321.1]; FIV34_08760 (PgaC) [QDE39283.1]; FIV34_04505 [QDE41545.1]; FIV34_10985 [QDE39688.1]; FIV34_08740 (PgaC) [QDE39279.1]; FIV34_11000 [QDE39691.1]; FIV34_14770 [QDE40381.1]; FIV34_06000 [QDE41568.1]; FIV34_06085 [QDE38800.1]; FIV34_00575 [QDE37797.1]; FIV34_18205 [QDE41002.1]; FIV34_09205 [QDE39368.1]; FIV34_20535 [QDE41416.1]
GT2+GTnc (1): FIV34_04435 [QDE41543.1]
GT4 (10): FIV34_18215 [QDE41004.1]; FIV34_09170 [QDE39361.1]; FIV34_10975 [QDE39686.1]; FIV34_09185 [QDE39364.1]; FIV34_03490 [QDE38329.1]; FIV34_03485 [QDE38328.1]; FIV34_01385 [QDE37945.1]; FIV34_09180 [QDE39363.1]; FIV34_07865 [QDE39123.1]; FIV34_06010 [QDE38786.1]
GT4+GT4 (1): FIV34_04400 [QDE38496.1]
GT9 (1): FIV34_13600 [QDE41665.1]
GT19 (1): FIV34_16025 [QDE40605.1]
GT20 (1): FIV34_17095 (OtsA) [QDE40803.1]
GT28 (2): FIV34_13980 [QDE41671.1]; FIV34_17385 (MurG) [QDE40856.1]
GT30 (1): FIV34_18190 [QDE41730.1]
GT51 (4): FIV34_05865 (MrcB) [QDE38760.1]; FIV34_02840 [QDE38216.1]; FIV34_04510 (MtgA) [QDE38515.1]; FIV34_00960 (PbpC) [QDE41487.1]
GT84 (1): FIV34_16520 [QDE40696.1]
GT84+GH189+GH94 (1): FIV34_09770 [QDE41617.1]
GT119 (2): FIV34_17390 (FtsW) [QDE40857.1]; FIV34_17975 (RodA) [QDE41728.1]
GT121 (3): FIV34_01380 [QDE41497.1]; FIV34_09195 [QDE39366.1]; FIV34_18210 [QDE41003.1]
GTnc (2): FIV34_04295 [QDE38477.1]; FIV34_01375 [QDE37944.1]
CE4 (1): FIV34_09175 [QDE39362.1]
CE4+GH153 (1): FIV34_08745 (PgaB) [QDE39280.1]
CE9 (1): FIV34_20345 (NagA) [QDE41379.1]
CE11 (1): FIV34_17355 [QDE40850.1]
CBM5+GH18 (1): FIV34_10600 [QDE39622.1]
CBM5+GH19 (1): FIV34_00615 [QDE37805.1]
CBM32 (1): FIV34_10175 [QDE39542.1]
CBM48+GH13 (3): FIV34_08005 (TreZ) [QDE41594.1]; FIV34_10895 (GlgX) [QDE39672.1]; FIV34_08000 (GlgX) [QDE39146.1]
CBM50 (4): FIV34_05220 [QDE38644.1]; FIV34_17805 [QDE40935.1]; FIV34_01405 [QDE37949.1]; FIV34_13795 [QDE40202.1]
CBM67+GH78 (1): FIV34_19225 [QDE41179.1]
CBMnc+GH13 (1): FIV34_07995 (GlgB) [QDE41593.1]